salidroside biosynthesis

Organism: Rosa multiflora
Source: RmultifloraCyc enzyme list, placed on PMN pathways by enzyme name (computationally predicted pathway/genome database)

Reaction steps:
1. L-tyrosine + H+ => tyramine + CO2 (EC 4.1.1.28, 4.1.1.25; TYROSINE-DECARBOXYLASE-RXN)
   enzyme: tyrosine decarboxylase, encoded by RMU_SC0019236.1_G000003, RMU_SC0019237.1_G000001, RMU_CO8006694.1_G000001, RMU_SSC0000268.1_G000001
2. tyramine + dioxygen + H2O => (4-hydroxyphenyl)acetaldehyde + ammonium + hydrogen peroxide (EC 1.4.3.4; RXN-5821)
   no enzyme is linked to this step in the database
3. H+ + (4-hydroxyphenyl)acetaldehyde + NADH => 4-tyrosol + NAD+ (EC 1.1.1.1; RXN3O-4113)
   no enzyme is linked to this step in the database
4. 4-tyrosol + UDP-α-D-glucose => salidroside + UDP + H+ (RXN-12370)
   enzyme: tyrosol UDP-glucosyltransferase, encoded by RMU_SC0001738.1_G000013, RMU_SC0003012.1_G000017, RMU_SC0010826.1_G000012

Genes (7): RMU_SC0019236.1_G000003, RMU_SC0019237.1_G000001, RMU_CO8006694.1_G000001, RMU_SSC0000268.1_G000001, RMU_SC0001738.1_G000013, RMU_SC0003012.1_G000017, RMU_SC0010826.1_G000012

Identifier: PWY-6802
Pathway class: Secondary Metabolite Biosynthesis
Evidence in the reference record: computational

Summary (from the reference record of this pathway):
salidroside is an important pharmaceutical compound isolated from Rhodiola species. These species are mainly found in alpine regions of Asia and Scandinavia. salidroside is an adaptogen with medicinal properties such as anti-fatigue, anti-senescence and anti-radiation effects. Natural habitats are limiting for its continuous supply and the cultivation of this plant requires 4-5 years, therefore, alternate ways to produce salidroside have been explored using in vitro studies. salidroside is a phenylethanoid glycoside and is derived from phenylalanine or L-tyrosine. Over expression of PAL gene did not increase salidroside production as shown in this study [PMID 18426479]. salidroside production, using Rhodiola sachalinensis hairy roots induced by Agrobacterium rhizogenes gave promising yields. The optimal concentration of the precursors; tyrosol, phenylalanine and L-tyrosine along with elicitor concentration was established in this study [PMID 17329834]. salidroside is mainly found in the roots. The glycosylation of tyrosol is the final step of the biosynthesis of salidroside, the glycosyltransferases responsible for salidroside biosynthesis have been isolated [PMID 21497865] and [PMID 17333022]. The biosynthesis of tyrosol was worked out latter; its precursor was thought to be tyramine, which is synthesized from L-tyrosine. The isolation and over expression of a tyrosine decarboxylase resulted in the increase in tyrosol and salidroside production, indicating its role in the biosynthesis of salidroside [PMID 21538102]. Further, in this study [PMID 15227984] it has been shown that red light promotes salidroside production but decreases the plant biomass.
